Aminobenzoate degradation in Providencia rettgeri Dmel1
Subsystem of AGORA2 Providencia rettgeri Dmel1, a genome-scale metabolic model of Providencia rettgeri Dmel1, version 2.01. It holds 7 reactions and 9 genes.
Reactions are grouped by the subsystem they have in other AGORA2 strains.

reaction | equation | compartment | EC | gene rule | PMID
4HBALDDH: 4 Hydroxybenzaldehyde NADP oxidoreductase | 4-Hydroxybenzaldehyde (iJN746) + H2O + NADP+ → 4-hydroxybenzoate + 2 H+ + NADPH | cytoplasm | - | epd [WP_004914418.1] | -
4HBZCL: 4 hydroxybenzoate carboxy lyase phenol forming | 4-hydroxybenzoate + H+ ⇌ CO2 + Phenol | cytoplasm | - | OOC_RS03140 or WP_051128903.1 | -
ADAPH: Aryl dialkyl phosphate hydrolase | Aryl dialkyl phosphate + H2O ⇌ Dialkyl phosphate + H+ + Phenol | cytoplasm | - | OOC_RS03635 or WP_004907521.1 | -
4NTPPH2: 4-Nitrophenyl phosphate phosphohydrolase | 4-nitrophenyl phosphate(2-) + H2O → H+ + phosphate + 4-Hydroxynitrobenzene, p-Nitrophenol | cytoplasm | 3.1.3.1, 3.1.3.2, 3.1.3.41 | phoA [WP_004914820.1] or OOC_RS18555 | -
AAT: ATP:anthranilate N-adenylyltransferase | anthranilate + ATP ⇌ N-Adenylylanthranilate + Diphosphate | cytoplasm | - | OOC_RS06430 | -
ABZOOR: 4-aminobenzoate,NADPH:oxygen oxidoreductase (1-hydroxylating, decarboxylating) | 4-Aminobenzoate + 2 H+ + NADPH + O2 → 4-Aminophenol + CO2 + H2O + NADP+ | cytoplasm | - | OOC_RS17475 | -
ABZOR: 4-aminobenzoate,NADH:oxygen oxidoreductase (1-hydroxylating, decarboxylating) | 4-Aminobenzoate + 2 H+ + NADH + O2 → 4-Aminophenol + CO2 + H2O + NAD+ | cytoplasm | - | OOC_RS17475 | -